Selenocysteinyl-tRNA(Sec) biosynthesis in Mus musculus

Class: Aminoacyl-tRNA biosynthesis. Proteins placed by automatic annotation (unreviewed entries).

Sub-pathway: L-seryl-tRNA(Sec) from L-serine and tRNA(Sec)
Step 1 of 1: serine--tRNA ligase (EC 6.1.1.11). Genes: Sars1 (Q3U8N1)
  tRNA(Ser) + L-serine + ATP = L-seryl-tRNA(Ser) + AMP + diphosphate + H(+) [RHEA:12292]
  tRNA(Sec) + L-serine + ATP = L-seryl-tRNA(Sec) + AMP + diphosphate + H(+) [RHEA:42580]
Step 1 of 1: serine--tRNA ligase (EC 6.1.1.11). Genes: Sars1 (Q3U6F6)
  tRNA(Sec) + L-serine + ATP = L-seryl-tRNA(Sec) + AMP + diphosphate + H(+) [RHEA:42580]
  tRNA(Ser) + L-serine + ATP = L-seryl-tRNA(Ser) + AMP + diphosphate + H(+) [RHEA:12292]

Sub-pathway: selenocysteinyl-tRNA(Sec) from L-seryl-tRNA(Sec) (archaeal/eukaryal route)
Step 2 of 2: O-phospho-L-seryl-tRNA(Sec):L-selenocysteinyl-tRNA synthase (EC 2.9.1.2). Genes: Sepsecs (F6YLP3)
  O-phospho-L-seryl-tRNA(Sec) + selenophosphate + H2O = L-selenocysteinyl-tRNA(Sec) + 2 phosphate [RHEA:25041]

Not placed at a step:
Other members. Genes: Sars1 (A2AFS0)
